Organism: Yoonia vestfoldensis SKA53. Proteins placed by automatic annotation (unreviewed entries).

Sub-pathway: AMP from ADP
Step 1 of 1: adenylate kinase (EC 2.7.4.3). Genes: adk (SKA53_10709, A3V106), adk (SKA53_13446, A3V4I7)
  AMP + ATP = 2 ADP [RHEA:12973]

Sub-pathway: AMP from adenine
Step 1 of 1: adenine phosphoribosyltransferase (EC 2.4.2.7). Genes: apt (SKA53_08371, A3V790)
  AMP + diphosphate = 5-phospho-alpha-D-ribose 1-diphosphate + adenine [RHEA:16609]

Pathway: AMP biosynthesis via salvage pathway (purine metabolism) in Yoonia vestfoldensis SKA53.
